Gut microbiome atlas model msp_0201: Butanoate metabolism
Organism: Akkermansia sp. KLE1605 (metagenomic species pangenome msp_0201)
5 reactions.
The model file names no subsystems; reactions are grouped by the subsystem or pathway that their identifiers have in BiGG, VMH, KEGG or MetaCyc, so a group may be only a fragment of its pathway.

reaction | equation | compartment | EC | gene rule | PMID
rxn02527 | NADH + H+ + Butanal → NAD + n-Butanol | cytosol | 1.1.1.- | - | -
rxn02528 | NADPH + H+ + Butanal ⇌ NADP + n-Butanol | cytosol | 1.1.1.- | - | -
rxn02768 | H2O + Glutaconyl-1-CoA ⇌ 2-Hydroxyglutaryl-CoA | cytosol | 4.2.1.- | - | -
(E)-Glutaconate CoA-transferase | Acetyl-CoA + 2-Hydroxyglutarate ⇌ Acetate + 2-Hydroxyglutaryl-CoA | cytosol | 2.8.3.12 | - | -
3-Butyn-1-al:NAD+ oxidoreductase | H2O + NAD + 3-Butyn-1-al → NADH + 2 H+ + 3-Butynoate | cytosol | 1.2.1.3 | - | -